Cofactor and Prosthetic Group Biosynthesis in Actinocatenispora sera NRRL B 24477
Subsystem of EMBL GEMs Actinocatenispora sera NRRL B 24477, a genome-scale metabolic model of Actinocatenispora sera NRRL B 24477. It holds 112 reactions and 111 genes.
The model file names no subsystems; reactions are grouped by the subsystem or pathway that their identifiers have in BiGG, VMH, KEGG or MetaCyc, so a group may be only a fragment of its pathway.

- 4-amino-4-deoxychorismate => 4-Aminobenzoate + H+ + Pyruvate in the cytosol. 4-aminobenzoate synthase (EC 4.1.3.38), encoded by WP_030449478.1.
- 4-Aminobenzoate + 6-hydroxymethyl-dihydropterin pyrophosphate => Dihydropteroate + Diphosphate in the cytosol. Dihydropteroate synthase (EC 2.5.1.15), encoded by WP_051802922.1 or WP_084131765.1.
- ATP + Dihydropteroate + L-Glutamate => ADP + 7,8-Dihydrofolate + H+ + Phosphate in the cytosol. Dihydrofolate synthase (EC 6.3.2.17), encoded by WP_084131892.1.
- 7,8-Dihydrofolate + H+ + NADPH <=> NADP+ + 5,6,7,8-Tetrahydrofolate in the cytosol. Dihydrofolate reductase (EC 1.5.1.3), encoded by WP_030447620.1.
- Glyceraldehyde 3-phosphate + H+ + Pyruvate => CO2 + 1-deoxy-D-xylulose 5-phosphate in the cytosol. 1-deoxy-D-xylulose 5-phosphate synthase (EC 2.2.1.7), encoded by WP_030445477.1 or WP_051801726.1.
- 1-deoxy-D-xylulose 5-phosphate + H+ + NADPH => 2-C-methyl-D-erythritol 4-phosphate + NADP+ in the cytosol. 1-deoxy-D-xylulose reductoisomerase (EC 1.1.1.267), encoded by WP_030446437.1.
- 2-C-methyl-D-erythritol 4-phosphate + CTP + H+ => 4-(cytidine 5'-diphospho)-2-C-methyl-D-erythritol + Diphosphate in the cytosol. 2-C-methyl-D-erythritol 4-phosphate cytidylyltransferase (EC 2.7.7.60), encoded by WP_030446562.1.
- 4-(cytidine 5'-diphospho)-2-C-methyl-D-erythritol + ATP => 2-phospho-4-(cytidine 5'-diphospho)-2-C-methyl-D-erythritol + ADP + H+ in the cytosol. 4-(cytidine 5'-diphospho)-2-C-methyl-D-erythritol kinase (EC 2.7.1.148), encoded by WP_030444797.1.
- 2-phospho-4-(cytidine 5'-diphospho)-2-C-methyl-D-erythritol => 2-C-methyl-D-erythritol 2,4-cyclodiphosphate + CMP in the cytosol. 2-C-methyl-D-erythritol 2,4-cyclodiphosphate synthase (EC 4.6.1.12), encoded by WP_030446563.1.
- 2-C-methyl-D-erythritol 2,4-cyclodiphosphate + NADH => 1-hydroxy-2-methyl-2-(E)-butenyl 4-diphosphate + H2O + NAD+ in the cytosol. 2C-methyl-D-erythritol 2,4 cyclodiphosphate dehydratase, encoded by WP_030446435.1.
- H+ + 1-hydroxy-2-methyl-2-(E)-butenyl 4-diphosphate + NADH => Dimethylallyl diphosphate + H2O + NAD+ in the cytosol. 1-hydroxy-2-methyl-2-(E)-butenyl 4-diphosphate reductase (dmpp) (EC 1.17.1.2), encoded by WP_030444925.1 or WP_030447570.1.
- Dimethylallyl diphosphate + Isopentenyl diphosphate => Geranyl diphosphate + Diphosphate in the cytosol. Dimethylallyltranstransferase (EC 2.5.1.1), encoded by WP_030449153.1 or WP_051803077.1 or WP_051803102.1 or WP_084131591.1.
- Geranyl diphosphate + Isopentenyl diphosphate => Farnesyl diphosphate + Diphosphate in the cytosol. Geranyltranstransferase (EC 2.5.1.10), encoded by WP_030444916.1 or WP_051803077.1 or WP_051803102.1 or WP_084131591.1 or WP_084132812.1.
- Farnesyl diphosphate + 5 Isopentenyl diphosphate => All-trans-Octaprenyl diphosphate + 5 Diphosphate in the cytosol. Octaprenyl pyrophosphate synthase (EC 2.5.1.90), encoded by WP_051802357.1 or WP_051803030.1 or WP_051803077.1.
- 1,4-Dihydroxy-2-naphthoate + H+ + All-trans-Octaprenyl diphosphate => 2-Demethylmenaquinol 8 + CO2 + Diphosphate in the cytosol. 1,4-dihydroxy-2-naphthoate octaprenyltransferase (EC 2.5.1.74), encoded by WP_030449501.1 and WP_084132774.1.
- 2-Demethylmenaquinol 8 + S-Adenosyl-L-methionine => S-Adenosyl-L-homocysteine + H+ + Menaquinol 8 in the cytosol. S-adenosylmethione:2-demthylmenaquinole methyltransferase (menaquinone 8) (EC 2.1.1.163), encoded by WP_030447572.1 or WP_084130884.1 or WP_084132297.1.
- Isopentenyl diphosphate <=> Dimethylallyl diphosphate in the cytosol. Isopentenyl-diphosphate D-isomerase (EC 5.3.3.2), encoded by WP_030447766.1.
- H+ + 1-hydroxy-2-methyl-2-(E)-butenyl 4-diphosphate + NADH => H2O + Isopentenyl diphosphate + NAD+ in the cytosol. 1-hydroxy-2-methyl-2-(E)-butenyl 4-diphosphate reductase (ipdp) (EC 1.17.1.2), encoded by WP_030444925.1 or WP_030447570.1.
- 1-deoxy-D-xylulose 5-phosphate + NAD+ + O-Phospho-4-hydroxy-L-threonine => CO2 + H+ + 2 H2O + NADH + Pyridoxine 5'-phosphate + Phosphate in the cytosol. Pyridoxine 5'-phosphate synthase, no gene assigned.
- O2 + Pyridoxine 5'-phosphate => Hydrogen peroxide + Pyridoxal 5'-phosphate in the cytosol. Pyridoxine 5'-phosphate oxidase (EC 1.4.3.5), encoded by WP_030445997.1 or WP_084132533.1.
- D-Alanine + Pyridoxal 5'-phosphate => Pyridoxamine 5'-phosphate + Pyruvate in the cytosol. D-alanine transaminase, no gene assigned.
- H2O + Pyridoxamine 5'-phosphate => Phosphate + Pyridoxamine in the cytosol. Hypothetical enyme (EC 3.1.3.74), encoded by WP_030444540.1.
- H2O + O2 + Pyridoxamine 5'-phosphate => Hydrogen peroxide + Ammonium + Pyridoxal 5'-phosphate in the cytosol. Pyridoxamine 5'-phosphate oxidase (EC 1.4.3.5), encoded by WP_084132533.1.
- H2O + Pyridoxal 5'-phosphate => Phosphate + Pyridoxal in the cytosol. Pyridoxal 5-phosphate phosphatase (EC 3.1.3.74), encoded by WP_030444540.1 or WP_030445487.1 or WP_051801709.1 or WP_051802043.1.
- ATP + Pyridoxal => ADP + H+ + Pyridoxal 5'-phosphate in the cytosol. Pyridoxal kinase (EC 2.7.1.35), no gene assigned.
- H2O + Pyridoxine 5'-phosphate => Phosphate + Pyridoxine in the cytosol. Pyridoxine 5-phosphate phosphatase (EC 3.1.3.74), encoded by WP_030444540.1 or WP_030445487.1 or WP_051801709.1 or WP_051802043.1.
- 2-Demethylmenaquinone 8 + S-Adenosyl-L-methionine => S-Adenosyl-L-homocysteine + H+ + Menaquinone 8 in the cytosol. S-adenosylmethione:2-demethylmenaquinone methyltransferase, encoded by WP_084130884.1.
- 5-Amino-6-(5'-phosphoribosylamino)uracil + H+ + NADPH => 5-Amino-6-(5'-phosphoribitylamino)uracil + NADP+ in the cytosol. 5-amino-6-(5-phosphoribosylamino)uracil reductase (EC 1.1.1.193), encoded by WP_030447468.1.
- 5-Amino-6-(5'-phosphoribitylamino)uracil + H2O => 4-(1-D-Ribitylamino)-5-aminouracil + Phosphate in the cytosol. Pyrimidine phosphatase (EC 3.1.3.-), no gene assigned.
- 4-(1-D-Ribitylamino)-5-aminouracil + 3,4-dihydroxy-2-butanone 4-phosphate => 6,7-Dimethyl-8-(1-D-ribityl)lumazine + 2 H2O + Phosphate in the cytosol. Riboflavin synthase (EC 2.5.1.78), encoded by WP_030446110.1 and WP_030446112.1.
- 2 6,7-Dimethyl-8-(1-D-ribityl)lumazine => 4-(1-D-Ribitylamino)-5-aminouracil + Riboflavin in the cytosol. Riboflavin synthase (EC 2.5.1.9), encoded by WP_030446110.1 and WP_030446112.1.
- ATP + Riboflavin => ADP + FMN + H+ in the cytosol. Riboflavin kinase (EC 2.7.1.26), encoded by WP_030444545.1 or WP_030446394.1.
- ATP + FMN + H+ => FAD + Diphosphate in the cytosol. FMN adenylyltransferase (EC 2.7.7.2), encoded by WP_030446394.1.
- FMN + H+ + NADH => Reduced FMN + NAD+ in the cytosol. FMN reductase (EC 1.5.1.42), encoded by WP_030446910.1 or WP_030447745.1 or WP_030449049.1 or WP_051802762.1 or WP_084131618.1.
- FMN + H+ + NADPH => Reduced FMN + NADP+ in the cytosol. FMN reductase (EC 1.5.1.39), encoded by WP_030446910.1 or WP_030449049.1 or WP_051802762.1 or WP_084131618.1.
- L-Aspartate + H+ => Beta-Alanine + CO2 in the cytosol. Aspartate 1-decarboxylase (EC 4.1.1.15), encoded by WP_030446533.1 or WP_051802050.1 or WP_051802090.1 or WP_084131749.1.
- Beta-Alanine + ATP + (R)-Pantoate => AMP + H+ + (R)-Pantothenate + Diphosphate in the cytosol. Pantothenate synthase (EC 6.3.2.1), encoded by WP_084131621.1.
- ATP + (R)-Pantothenate => D-4'-Phosphopantothenate + ADP + H+ in the cytosol. Pantothenate kinase (EC 2.7.1.33), encoded by WP_030446536.1 or WP_030449676.1.
- D-4'-Phosphopantothenate + CTP + L-Cysteine => N-((R)-4-Phosphopantothenoyl)-L-cysteine + CMP + H+ + Diphosphate in the cytosol. Phosphopantothenate-cysteine ligase (EC 6.3.2.5), encoded by WP_030447317.1 or WP_035295127.1.
- N-((R)-4-Phosphopantothenoyl)-L-cysteine + H+ => CO2 + Pantetheine 4'-phosphate in the cytosol. Phosphopantothenoylcysteine decarboxylase (EC 4.1.1.36), encoded by WP_030447317.1 or WP_035295127.1.
- ATP + H+ + Pantetheine 4'-phosphate => Dephospho-CoA + Diphosphate in the cytosol. Pantetheine-phosphate adenylyltransferase (EC 2.7.7.3), encoded by WP_030448136.1.
- ATP + Dephospho-CoA => ADP + CoA + H+ in the cytosol. Dephospho-CoA kinase (EC 2.7.1.24), encoded by WP_030447569.1.
- L-Aspartate + Fumarate => H+ + Iminoaspartate + Succinate in the cytosol. L-aspartate oxidase (EC 1.5.99), encoded by WP_084131622.1.
- Dihydroxyacetone phosphate + Iminoaspartate => 2 H2O + Phosphate + Quinolinate in the cytosol. Quinolinate synthase (EC 2.5.1.72), encoded by WP_030446419.1.
- 2 H+ + 5-Phospho-alpha-D-ribose 1-diphosphate + Quinolinate => CO2 + Nicotinate D-ribonucleotide + Diphosphate in the cytosol. Nicotinate-nucleotide diphosphorylase (carboxylating) (EC 2.4.2.19), encoded by WP_035296914.1 or WP_084132152.1.
- Dethiobiotin + 2 Sulfur <=> Biotin + Hydrogen sulfide in the cytosol. Biotin synthase (EC 2.8.1.6), no gene assigned.
- D-Ribulose 5-phosphate => 3,4-dihydroxy-2-butanone 4-phosphate + Formate + H+ in the cytosol. 3,4-Dihydroxy-2-butanone-4-phosphate synthase (EC 4.1.99.12), no gene assigned.
- D-Erythrose 4-phosphate + H2O + NAD+ <=> 4-Phospho-D-erythronate + 2 H+ + NADH in the cytosol. Erythrose 4-phosphate dehydrogenase (EC 1.2.1.72), no gene assigned.
- 4-Phospho-D-erythronate + NAD+ <=> H+ + NADH + 2-Oxo-3-hydroxy-4-phosphobutanoate in the cytosol. Erythronate 4-phosphate (4per) dehydrogenase (EC 1.1.1.290), encoded by WP_030449674.1.
- L-Glutamate + 2-Oxo-3-hydroxy-4-phosphobutanoate <=> 2-Oxoglutarate + O-Phospho-4-hydroxy-L-threonine in the cytosol. O-Phospho-4-hydroxy-L-threonine:2-oxoglutarate aminotransferase (EC 2.6.1.52), encoded by WP_030448792.1.
- H2O + O-Phospho-4-hydroxy-L-threonine => 4-Hydroxy-L-threonine + Phosphate in the cytosol. 4-Hydroxy-L-threonine synthase (EC 4.2.3.1), encoded by WP_030448039.1.
- 4-Hydroxy-L-threonine + ATP => ADP + H+ + O-Phospho-4-hydroxy-L-threonine in the cytosol. 4-Hydroxy-L-threonine kinase (EC 2.7.1), no gene assigned.
- FAD + H+ + NADH => FADH2 + NAD+ in the cytosol. FAD reductase (EC 1.5.1.45), encoded by WP_084131618.1.
- FADH2 + 2 Fe3+ => FAD + 2 Fe2+ + 2 H+ in the cytosol. Fe(III) reduction, encoded by WP_084131618.1.
- Fe2+ + Protoporphyrin => 2 H+ + Protoheme in the cytosol. Ferrochelatase (EC 4.99.1.1), encoded by WP_030444567.1.
- FADH2 + 2 Fe2+ + 2 IscS with bound sulfur + IscU with bound [2Fe-2S] cluster => FAD + 6 H+ + 2 IscS sulfur acceptor protein + IscU with two bound [2Fe-2S] clusters in the cytosol. ISC [2Fe-2S] Synthesis II, encoded by WP_030444489.1 and WP_030447517.1.
- L-Cysteine + IscS sulfur acceptor protein => L-Alanine + IscS with bound sulfur in the cytosol. ISC Cysteine desulfuration, encoded by WP_030444489.1.
- [2Fe-1S] desulfurated iron-sulfur cluster + IscS with bound sulfur + IscU scaffold protein => 4 H+ + IscS sulfur acceptor protein + IscU with bound [2Fe-2S] cluster in the cytosol. ISC [2Fe-2S] regeneration, encoded by WP_030444489.1 and WP_030447517.1.
- 4 H+ + IscU with bound [2Fe-2S] cluster => [2Fe-2S] iron-sulfur cluster + IscU scaffold protein in the cytosol. ISC [2Fe-2S] Transfer, encoded by WP_030444489.1 and WP_030447517.1.
- [2Fe-2S] iron-sulfur cluster + S-Adenosyl-L-methionine + Dethiobiotin => [2Fe-1S] desulfurated iron-sulfur cluster + Biotin + 5'-Deoxyadenosine + H+ + L-Methionine in the cytosol. Biotin synthase, no gene assigned.
- 5'-Deoxyadenosine + H2O => 5'-deoxyribose + Adenine in the cytosol. 5'-deoxyadenosine nuclosidase, encoded by WP_030448815.1.
- FADH2 + 2 H+ + IscU with two bound [2Fe-2S] clusters => FAD + IscU with bound [4Fe-4S] cluster in the cytosol. ISC [4Fe-4S] Reduction, encoded by WP_030444489.1 and WP_030447517.1.
- 4 H+ + IscU with bound [4Fe-4S] cluster => [4Fe-4S] iron-sulfur cluster + IscU scaffold protein in the cytosol. ISC [4Fe-4S] Transfer, encoded by WP_030444489.1 and WP_030447517.1.
- [4Fe-4S] iron-sulfur cluster + 2 S-Adenosyl-L-methionine + H+ + NAD+ + Octanoate (protein bound) => [2Fe-2S] iron-sulfur cluster + 2 5'-Deoxyadenosine + 2 Fe2+ + Lipoate (protein bound) + 2 L-Methionine + NADH in the cytosol. Lipoate synthase, encoded by WP_030447877.1.
- Fe2+ + Sirohydrochlorin => 3 H+ + Siroheme in the cytosol. Sirohydrochlorin ferrochelatase (EC 4.99.1.4), encoded by WP_030444289.1.
- ATP + GDP => AMP + H+ + Guanosine 3',5'-bis(diphosphate) in the cytosol. GDP diphosphokinase (EC 2.7.6.5), no gene assigned.
- H2O + Guanosine 3',5'-bis(diphosphate) => GDP + Diphosphate in the cytosol. Guanosine-3',5'-bis(diphosphate) 3'-diphosphatase (EC 3.1.7.2), encoded by WP_084130977.1.
- Oxidized glutathione + H+ + NADPH <=> 2 Reduced glutathione + NADP+ in the cytosol. Glutathione oxidoreductase (EC 1.8.1.7), no gene assigned.
- Reduced glutathione + H2O => Cys-Gly + L-Glutamate in the periplasm. Glutathione hydralase (periplasmic) (EC 3.4.19, 3.4.19.13), encoded by WP_084132417.1.
- GTP + H2O => 2-Amino-4-hydroxy-6-(erythro-1,2,3-trihydroxypropyl)dihydropteridine triphosphate + Formate + H+ in the cytosol. GTP cyclohydrolase I (EC 3.5.4.16), encoded by WP_030448238.1 or WP_051802405.1.
- 2-Amino-4-hydroxy-6-(erythro-1,2,3-trihydroxypropyl)dihydropteridine triphosphate + H2O => Dihydroneopterin monophosphate + H+ + Diphosphate in the cytosol. Dihydroneopterin triphosphate pyrophosphatase (EC 3.6.1.67), encoded by WP_030444961.1 or WP_030445160.1 or WP_030447046.1 or WP_030449887.1 or WP_084132392.1.
- Dihydroneopterin monophosphate + H2O => Dihydroneopterin + Phosphate in the cytosol. Dihydroneopterin monophosphate dephosphorylase (EC 3.6.1.-), encoded by WP_030447046.1 or WP_030449842.1 or WP_030449887.1 or WP_051801978.1.
- Dihydroneopterin <=> 6-hydroxymethyl dihydropterin + Glycolaldehyde in the cytosol. Dihydroneopterin aldolase reversible (EC 4.1.2.25), encoded by WP_084131763.1.
- 6-hydroxymethyl dihydropterin + ATP => 6-hydroxymethyl-dihydropterin pyrophosphate + AMP + H+ in the cytosol. 6-hydroxymethyl-dihydropterin pyrophosphokinase (EC 2.7.6.3), no gene assigned.
- ATP + GTP => AMP + Guanosine 3'-diphosphate 5'-triphosphate + H+ in the cytosol. GTP diphosphokinase (EC 2.7.6.5), encoded by WP_051802506.1.
- Guanosine 3'-diphosphate 5'-triphosphate + H2O => GTP + Diphosphate in the cytosol. Guanosine 3'-diphosphate 5'-triphosphate 3'-diphosphatase (EC 3.1.7.2), encoded by WP_084130977.1.
- Chorismate <=> Isochorismate in the cytosol. Isochorismate synthase (EC 5.4.4.2), no gene assigned.
- H2O + Isochorismate => 2,3-Dihydro-2,3-dihydroxybenzoate + Pyruvate in the cytosol. Isochorismatase (EC 3.3.2.1), no gene assigned.
- 2,3-Dihydro-2,3-dihydroxybenzoate + NAD+ <=> 2,3-Dihydroxybenzoate + H+ + NADH in the cytosol. 2,3-dihydro-2,3-dihydroxybenzoate dehydrogenase (EC 1.3.1.28), encoded by WP_030449227.1.
- 2,3-Dihydroxybenzoate + ATP + H+ => (2,3-Dihydroxybenzoyl)adenylate + Diphosphate in the cytosol. 2,3-dihydroxybenzoate adenylate synthase (EC 2.7.7.58), no gene assigned.
- 3 (2,3-Dihydroxybenzoyl)adenylate + 3 L-seryl-AMP => 6 AMP + Enterochelin + 9 H+ in the cytosol. Enterochelin synthase, encoded by WP_030445985.1.
- 2,3-Dihydroxybenzoate + ATP => (2,3-Dihydroxybenzoyl)adenylate + Diphosphate in the cytosol. 2,3-dihydroxybenzoate adenylate synthase (EC 2.7.7.58), no gene assigned.
- H+ + Octanoyl-ACP (n-C8:0ACP) => Acyl carrier protein + Octanoate (protein bound) in the cytosol. Lipoyl(octanoyl) transferase, encoded by WP_030447880.1.
- 3-Methyl-2-oxobutanoate + H2O + 5,10-Methylenetetrahydrofolate => 2-Dehydropantoate + 5,6,7,8-Tetrahydrofolate in the cytosol. 3-methyl-2-oxobutanoate hydroxymethyltransferase (EC 2.1.2.11), encoded by WP_030447975.1.
- 2-Dehydropantoate + H+ + NADPH => NADP+ + (R)-Pantoate in the cytosol. 2-dehydropantoate 2-reductase (EC 1.1.1.169), encoded by WP_030445218.1 or WP_030448176.1 or WP_051802158.1.
- H2O + NAD+ => AMP + 2 H+ + NMN in the cytosol. NAD diphosphatase (EC 3.6.1.9), encoded by WP_030448201.1 or WP_030448440.1.
- ATP + H+ + NMN => NAD+ + Diphosphate in the cytosol. Nicotinamide-nucleotide adenylyltransferase (EC 2.7.7.18), encoded by WP_084132060.1.
- ATP + NAD+ => ADP + H+ + NADP+ in the cytosol. NAD kinase (EC 2.7.1.23), encoded by WP_030446633.1 or WP_030449953.1.
- H2O + NAD+ => ADPribose + H+ + Nicotinamide in the cytosol. NAD nucleosidase (EC 3.5.1.-), no gene assigned.
- H2O + Nicotinamide => Nicotinate + Ammonium in the cytosol. Nicotinamidase (EC 3.5.1.19), encoded by WP_030448530.1 or WP_030448658.1.
- ATP + Deamino-NAD+ + Ammonium => AMP + H+ + NAD+ + Diphosphate in the cytosol. NAD synthase (nh3) (EC 6.3.1.5), encoded by WP_030447976.1.
- ATP + N Ribosylnicotinamide C11H15N2O5 => ADP + H+ + NMN in the cytosol. Ribosylnicotinamide kinase (EC 2.7.1.22), encoded by WP_030447215.1 or WP_084132060.1.
- ATP + H+ + L-Serine <=> Diphosphate + L-seryl-AMP in the cytosol. (L-seryl)adenylate synthase, encoded by WP_030445698.1.
- 2-Succinyl-6-hydroxy-2,4-cyclohexadiene-1-carboxylate => H2O + O-Succinylbenzoate in the cytosol. O-succinylbenzoate-CoA synthase (EC 4.2.1.113), encoded by WP_030448478.1.
- ATP + CoA + O-Succinylbenzoate => AMP + Diphosphate + O-Succinylbenzoyl-CoA in the cytosol. O-succinylbenzoate-CoA ligase (EC 6.2.1.26), encoded by WP_084131199.1.
- O-Succinylbenzoyl-CoA => CoA + 1,4-Dihydroxy-2-naphthoate in the cytosol. Naphthoate synthase (EC 4.1.3.36), no gene assigned.
- Coproporphyrinogen III + 2 H+ + O2 => 2 CO2 + 2 H2O + Protoporphyrinogen IX in the cytosol. Coproporphyrinogen oxidase (O2 required) (EC 1.3.3.3), encoded by WP_030449732.1.
- 1.5 O2 + Protoporphyrinogen IX => 3 H2O + Protoporphyrin in the cytosol. Protoporphyrinogen oxidase (aerobic) (EC 1.3.3.4), encoded by WP_030448056.1 or WP_084130938.1.
- L-Glutamate 1-semialdehyde <=> 5-Amino-4-oxopentanoate in the cytosol. Glutamate-1-semialdehyde aminotransferase (EC 5.4.3.8), encoded by WP_030446493.1.
- 2 5-Amino-4-oxopentanoate => H+ + 2 H2O + Porphobilinogen in the cytosol. Porphobilinogen synthase (EC 4.2.1.24), encoded by WP_030449974.1.
- H2O + 4 Porphobilinogen => Hydroxymethylbilane + 4 Ammonium in the cytosol. Hydroxymethylbilane synthase (EC 4.3.1.8), encoded by WP_030449976.1.
- Hydroxymethylbilane => H2O + Uroporphyrinogen III in the cytosol. Uroporphyrinogen-III synthase (EC 4.2.1.75), encoded by WP_030449975.1.
- 2 S-Adenosyl-L-methionine + Uroporphyrinogen III => 2 S-Adenosyl-L-homocysteine + Dihydrosirohydrochlorin + H+ in the cytosol. Uroporphyrinogen methyltransferase (EC 2.1.1.107), encoded by WP_030444289.1.
- Dihydrosirohydrochlorin + NAD+ => H+ + NADH + Sirohydrochlorin in the cytosol. Sirohydrochlorin dehydrogenase (NAD) (EC 1.3.1.76), encoded by WP_030444289.1.
- Dihydrosirohydrochlorin + NAD+ => H+ + NADH + Sirohydrochlorin 2 in the cytosol. SHCHD3, encoded by WP_030444289.1.
- 4 H+ + Uroporphyrinogen III => 4 CO2 + Coproporphyrinogen III in the cytosol. Uroporphyrinogen decarboxylase (uroporphyrinogen III) (EC 4.1.1.37), encoded by WP_084130962.1.
- L-Glutamyl-tRNA(Glu) + H+ + NADPH => L-Glutamate 1-semialdehyde + NADP+ + TRNA (Glu) in the cytosol. Glutamyl-tRNA reductase (EC 1.2.1.70), encoded by WP_084132957.1.
- ATP + L-Glutamate + TRNA (Glu) => AMP + L-Glutamyl-tRNA(Glu) + Diphosphate in the cytosol. Glutamyl-tRNA synthetase (EC 6.1.1.24), no gene assigned.
- H2O + Thiamine diphosphate => H+ + Phosphate + Thiamin monophosphate in the cytosol. Thiamin pyrophosphatase (EC 3.6.1.15), encoded by WP_051801978.1 or WP_084132392.1.
- ATP + Thiamin monophosphate => ADP + Thiamine diphosphate in the cytosol. Thiamine-phosphate kinase (EC 2.7.4.16), encoded by WP_030448144.1.
- 2 H2O + Thiamine diphosphate => H+ + 2 Phosphate + Thiamin in the cytosol. Acidphosphatase (EC 3.1.3.2), encoded by WP_030446918.1.
- ATP + Thiamin => ADP + H+ + Thiamin monophosphate in the cytosol. Thiamine kinase (EC 2.7.1.89), no gene assigned.

Genes: WP_030448039.1, WP_030448815.1, WP_030449478.1, WP_030447572.1, WP_084130884.1, WP_084132297.1, WP_030447468.1, WP_030446533.1, WP_051802050.1, WP_051802090.1, WP_084131749.1, WP_084131622.1, WP_030444797.1, WP_030449732.1, WP_030449227.1, WP_030447620.1, WP_084131892.1, WP_030449501.1, WP_084132774.1, WP_084131763.1, WP_051802922.1, WP_084131765.1, WP_030449153.1, WP_051803077.1, WP_051803102.1, WP_084131591.1, WP_030444925.1, WP_030447570.1, WP_030447046.1, WP_030449842.1, WP_030449887.1, WP_051801978.1, WP_030444961.1, WP_030445160.1, WP_084132392.1, WP_030447569.1, WP_030445218.1, WP_030448176.1, WP_051802158.1, WP_030446437.1, WP_030445477.1, WP_051801726.1, WP_030445985.1, WP_084131618.1, WP_030444567.1, WP_030446394.1, WP_030446910.1, WP_030447745.1, WP_030449049.1, WP_051802762.1, WP_030446493.1, WP_084130977.1, WP_084132957.1, WP_030444916.1, WP_084132812.1, WP_084132417.1, WP_030448238.1, WP_051802405.1, WP_051802506.1, WP_030449976.1, WP_030444540.1, WP_030444489.1, WP_030447517.1, WP_030447766.1, WP_030447880.1, WP_030447877.1, WP_030446435.1, WP_030446563.1, WP_030446562.1, WP_030447975.1, WP_030448201.1, WP_030448440.1, WP_030446633.1, WP_030449953.1, WP_030447976.1, WP_084132060.1, WP_030448530.1, WP_030448658.1, WP_035296914.1, WP_084132152.1, WP_051802357.1, WP_051803030.1, WP_030448792.1, WP_084131621.1, WP_030445997.1, WP_084132533.1, WP_030445487.1, WP_051801709.1, WP_051802043.1, WP_030449674.1, WP_030446536.1, WP_030449676.1, WP_030449974.1, WP_030447317.1, WP_035295127.1, WP_030448056.1, WP_084130938.1, WP_030448136.1, WP_030446419.1, WP_030444545.1, WP_030446110.1, WP_030446112.1, WP_030447215.1, WP_030445698.1, WP_030444289.1, WP_084131199.1, WP_030448478.1, WP_030446918.1, WP_030448144.1, WP_030449975.1, WP_084130962.1